EIF5A hypusination in Drosophila guanche

Class: Protein modification. Proteins placed by automatic annotation (unreviewed entries).

Member: deoxyhypusine monooxygenase (EC 1.14.99.29). Genes: nero (DGUA_6G006007, A0A3B0JJR8)
  [eIF5A protein]-deoxyhypusine + AH2 + O2 = [eIF5A protein]-hypusine + A + H2O [RHEA:14101]
